Organism: Chara braunii
Source: MapMan bin assignment (PLAZA 5.0)

Subgroup 1 (4):
CBR_g23606, CBR_g34543, CBR_g57858, CBR_g8635

Subgroup 2 (1):
CBR_g9124

Subgroup 3 (1):
CBR_g30800

MapMan bin: Protein homeostasis > protein quality control > Hsp90 chaperone system
Identifier: 19.1.6
Parent bin: Protein homeostasis > protein quality control
Child terms with annotated genes: Protein homeostasis > protein quality control > Hsp90 chaperone system > chaperone (Hsp90) (4); Protein homeostasis > protein quality control > Hsp90 chaperone system > Hsp90-co-chaperone (P23) (1); Protein homeostasis > protein quality control > Hsp90 chaperone system > Hsp90-co-chaperone (SGT1) (1)
